Lycopene biosynthesis in Chrysochromulina tobinii

Class: Carotenoid biosynthesis. Proteins placed by automatic annotation (unreviewed entries).

Member: 15-cis-phytoene desaturase (EC 1.3.5.5). Genes: Ctob_001515 (A0A0M0JCI3)
  2 a plastoquinone + 15-cis-phytoene = 9,9',15-tri-cis-zeta-carotene + 2 a plastoquinol [RHEA:30287]
Member: 9,9'-di-cis-zeta-carotene desaturase (EC 1.3.5.6). Genes: Ctob_010141 (A0A0M0JP26)
  9,9'-di-cis-zeta-carotene + 2 a quinone = 7,7',9,9'-tetra-cis-lycopene + 2 a quinol [RHEA:30955]
